Organism: Rattus norvegicus (translated from human by orthology)
Evidence: text mining, prediction, high-throughput screens or automatic expansion of pathway diagrams; not curated as such by hand

Text-mined or predicted regulation:
1. [this gene product] induces transcription of [this gene product] [ExTRI; PMID 21148318]
2. Fos (Protein c-Fos) regulates transcription of [this gene product] [ENCODE-proximal, PAZAR, DoRothEA confidence D; PMID 20139302]
3. Transcription factors without a cited paper, each regulates transcription of [this gene product]: A0A8I5ZMQ8, Egr1, Esr1, Mitf, Tfap2c [PAZAR, DoRothEA confidence D]; Elk1 [HOCOMOCO, JASPAR, ReMap, DoRothEA confidence C]; Esr2, Tead2 [ReMap, DoRothEA confidence D]; Ets1 [JASPAR, PAZAR, DoRothEA confidence C]; Foxj2 [ARACNe-GTEx, ReMap, DoRothEA confidence C]; Irf3 [ENCODE-proximal, ReMap, DoRothEA confidence D]; Myc, Nfic [RegNetwork, TRED, DoRothEA confidence D]; Nfya, Nfyb [ENCODE-proximal]; Sp1 [ARACNe-GTEx, ENCODE-proximal, RegNetwork, TRED, DoRothEA confidence D]

Target: Arid4a
Identifier: A0A0G2K094